AGORA2 Collinsella aerofaciens ERR2230127: Valine, leucine, and isoleucine metabolism
Organism: Collinsella aerofaciens ERR2230127
10 reactions and 5 genes.

reaction | equation | compartment | EC | gene rule | PMID
3MOBS: 3-methyl-2-oxobutanoate synthase | 3-Carboxy-3-hydroxy-4-methylpentanoate + CoA + H+ <-> 3-methyl-2-oxobutanoate + Acetyl-CoA + H2O | cytosol | 2.3.3.13, 4.1.3.12 | ERR2230127.contigs.RAST.CDS.1464 | -
VALTA: Valine Transaminase | 2-Oxoglutarate + L-valine <-> 3-methyl-2-oxobutanoate + L-glutamate | cytosol | 2.6.1.42, 2.6.1.6 | ERR2230127.contigs.RAST.CDS.312 | -
ILETA: Isoleucine Transaminase | 2-Oxoglutarate + L-isoleucine <-> 3-methyl-2-oxopentanoate + L-glutamate | cytosol | 2.6.1.42 | ERR2230127.contigs.RAST.CDS.312 | -
OIVD3: 2-oxoisovalerate dehydrogenase (acylating; 3-methyl-2-oxopentanoate) | 3-methyl-2-oxopentanoate + CoA + NAD+ -> 2-methylbutanoyl-CoA(4-) + CO2 + NADH | cytosol | 1.2.1.25 | - | -
LEUTA: Leucine Transaminase | 2-Oxoglutarate + L-leucine <-> 4-methyl-2-oxopentanoate + L-glutamate | cytosol | 2.6.1.42, 2.6.1.6, 2.6.1.67 | ERR2230127.contigs.RAST.CDS.312 | -
OIVD1r: 2-oxoisovalerate dehydrogenase (acylating; 4-methyl-2-oxopentaoate) | 4-methyl-2-oxopentanoate + CoA + NAD+ <-> CO2 + Isovaleryl-CoA + NADH | cytosol | 1.2.1.25 | - | -
IPMDr: 3-isopropylmalate dehydrogenase (EC 1.1.1.85) | 3-Carboxy-2-hydroxy-4-methylpentanoate + NAD+ <-> 3-Carboxy-4-methyl-2-oxopentanoate + H+ + NADH | cytosol | 1.1.1.85 | ERR2230127.contigs.RAST.CDS.1462 or ERR2230127.contigs.RAST.CDS.1463 | -
ACHBPL: (S)-2-Aceto-2-hydroxybutanoate pyruvate-lyase (carboxylating) | 2-Oxobutanoate + Hydroxy ethyl Thiamin diphosphate <-> (S)-2-Aceto-2-hydroxybutanoate + Thiamine diphosphate | cytosol | 2.2.1.6 | unknown gene and ERR2230127.contigs.RAST.CDS.1025 | -
ACLS_a: pyruvatethiamin diphosphate acetaldehydetransferase | H+ + Pyruvate + Thiamine diphosphate -> CO2 + Hydroxy ethyl Thiamin diphosphate | cytosol | 2.2.1.6 | unknown gene and ERR2230127.contigs.RAST.CDS.1025 | -
ACLS_b: 2-Acetolactate pyruvate-lyase (carboxylating) | (S)-2-Acetolactate + Thiamine diphosphate <-> Hydroxy ethyl Thiamin diphosphate + Pyruvate | cytosol | 2.2.1.6 | unknown gene and ERR2230127.contigs.RAST.CDS.1025 | -

Genes: ERR2230127.contigs.RAST.CDS.1464, ERR2230127.contigs.RAST.CDS.1025, ERR2230127.contigs.RAST.CDS.312, ERR2230127.contigs.RAST.CDS.1462, ERR2230127.contigs.RAST.CDS.1463